EMBL GEMs Legionella tucsonensis ATCC 49180: genome-scale metabolic model of Legionella tucsonensis ATCC 49180
Built automatically with CarveMe from the RefSeq genome (Machado et al. 2018, PMID 30192979).

The model has 1473 reactions, 1086 metabolites and 619 genes. Metabolites by compartment: cytosol 775, periplasm 180, extracellular space 131.
The model file names no subsystems; reactions are grouped by the subsystem or pathway that their identifiers have in BiGG, VMH, KEGG or MetaCyc, so a group may be only a fragment of its pathway.

Subsystems (reactions, genes):
- Exchange and demand reactions: 131, 0
- Glycerophospholipid metabolism: 126, 18
- Transport, Inner Membrane: 119, 42
- Cofactor and Prosthetic Group Biosynthesis: 113, 92
- Cell Envelope Biosynthesis: 112, 38
- Nucleotide Salvage Pathway: 86, 51
- Transport, Outer Membrane Porin: 66, 3
- Membrane Lipid Metabolism: 56, 33
- Alternate Carbon Metabolism: 53, 39
- Transport: 46, 38
- Murein Recycling: 28, 19
- Arginine and proline metabolism: 27, 23
- Transport, extracellular: 26, 20
- Purine and Pyrimidine Biosynthesis: 25, 23
- Transport, Outer Membrane: 24, 8
- PHAs Metabolism: 24, 2
- Inorganic Ion Transport and Metabolism: 23, 15
- Lipopolysaccharide Biosynthesis / Recycling: 21, 17
- Reactions with no subsystem: 19, 12
- Tyrosine, Tryptophan, and Phenylalanine Metabolism: 19, 21
- Lysine metabolism: 16, 10
- Oxidative Phosphorylation: 16, 24
- Glycolysis / Gluconeogenesis: 14, 20
- Histidine metabolism: 14, 16
- Membrane Metabolism: 13, 2
- Murein Biosynthesis: 12, 9
- Citric Acid Cycle: 11, 16
- Cysteine Metabolism: 11, 12
- Valine, leucine, and isoleucine metabolism: 10, 5
- Threonine and Lysine Metabolism: 10, 11
- Folate Metabolism: 9, 8
- Glycine and Serine Metabolism: 9, 8
- Pentose phosphate pathway: 9, 10
- Pyruvate metabolism: 8, 8
- Methionine Metabolism: 8, 5
- Alanine and Aspartate Metabolism: 8, 10
- Lipids: 6, 3
- Nitrogen metabolism: 6, 6
- Fatty acid activation: 6, 4
- Glutamate metabolism: 6, 8
- Vitamins and Cofactor Biosynthesis: 5, 3
- Butanoate metabolism: 5, 6
- Valine, leucine and isoleucine degradation: 5, 3
- Anaplerotic Reactions: 5, 5
- Tyrosine metabolism: 4, 3
- Aromatic Compound degradation: 4, 1
- Fatty Acid Metabolism: 4, 0
- NAD Metabolism: 4, 2
- Fatty Acid Degradation: 3, 6
- Propanoate metabolism: 3, 3
- TCA cycle: 3, 3
- Carbohydrates and related molecules: 3, 3
- Pyrimidine metabolism: 3, 3
- Sterol Biosynthesis: 3, 1
- Putative Transporters: 3, 2
- Glyoxylate and dicarboxylate metabolism: 3, 3
- Glycine, serine, alanine, and threonine metabolism: 3, 2
- Methylglyoxal Metabolism: 3, 2
- Amino acids and related molecules: 3, 2
- Amino Acid Metabolism: 2, 1
- ATP-driven transport: 2, 3
- Other Amino Acid Metabolism: 2, 2
- Nucleotides: 2, 1
- cyanophycin metabolism: 2, 2
- Membrane bioenergetics: 2, 1
- Folate biosynthesis: 2, 1
- Riboflavin metabolism: 2, 3
- Polyprenyl Metabolism: 2, 1
- Central Metabolism: 2, 1
- Glutathione metabolism: 2, 2
- Biomass and maintenance functions: 2, 4
- Gluconeogenesis: 2, 2
- Aromatic Compounds Degradation, B Ketoadipate pathway: 1, 0
- Benzoate degradation: 1, 1
- Thiamine metabolism: 1, 0
- Redox Metabolism: 1, 2
- Purine metabolism: 1, 0
- beta-Alanine metabolism: 1, 0
- Glycine, serine and threonine metabolism: 1, 2
- Alternate Carbon and Nitrogen source, Amines and Polyamines Metabolism: 1, 1
- Other function: 1, 1
- Tetrahydrobiopterin: 1, 0
- Methane metabolism: 1, 1
- Respiratory chain: 1, 2
- Galactose metabolism: 1, 0
- Glycerolipid metabolism: 1, 2
- Calvin cycle/Pentose phosphate pathway: 1, 1
- Terpenoid backbone biosynthesis: 1, 1
- Channel-type facilitator: 1, 6
- 1 2 Propanediol Catabolism: 1, 1
- Inositol Metabolism: 1, 1
- Energy Metabolism: 1, 2
- Nicotinate and nicotinamide metabolism: 1, 1
- Other: 1, 0
- Nitrite metabolism: 1, 1
- Homogentisate Pathway: 1, 1
- Respiration: 1, 1
- Nucleotides and nucleic acids: 1, 1
- Vitamin B6 metabolism: 1, 2
- Pyridoxine Metabolism: 1, 1
- Glycogen and sucrose metabolism: 1, 1
- Sulfur metabolism: 1, 0
- Cofactor and Prosthetic Group Metabolism: 1, 3
- Tryptophan metabolism: 1, 1

Biomass reaction Biomass reaction: 0.000215957 10-Formyltetrahydrofolate + 0.497466 L-Alanine + 0.000215957 S-Adenosyl-L-methionine + 0.286451 L-Arginine + 0.233442 L-Asparagine + 0.233442 L-Aspartate + 52.4155 ATP + 0.00504062 Calcium + 0.00504062 Chloride + 0.000557809 Coenzyme A + 9.68419e-05 Co2+ + 0.129292 CTP + 0.000686609 Cu2+ + 0.0886878 L-Cysteine + 0.0253397 DATP + 0.0261638 DCTP + 0.0261638 DGTP + 0.0253397 DTTP + 0.000215957 Flavin adenine dinucleotide oxidized + 0.00650293 Fe2+ + 0.00756142 Fe3+ + 0.254849 L-Glutamine + 0.254849 L-Glutamate + 0.59329 Glycine + 0.208303 GTP + 47.0666 H2O + 0.0917461 L-Histidine + 0.281354 L-Isoleucine + 0.189029 Potassium + 0.436303 L-Leucine + 0.332324 L-Lysine + 0.148832 L-Methionine + 0.00840103 Magnesium + 0.000215957 5,10-Methylenetetrahydrofolate + 0.000669178 Mn2+ + 9.68419e-05 Menaquinol 8 + 0.00177318 Nicotinamide adenine dinucleotide + 0.000432883 Nicotinamide adenine dinucleotide phosphate + 0.179414 L-Phenylalanine + 0.214074 L-Proline + 0.000215957 Pyridoxal 5'-phosphate + 0.000215957 Riboflavin + 0.208977 L-Serine + 0.004201 Sulfate + 0.000215957 5,6,7,8-Tetrahydrofolate + 0.000215957 Thiamine diphosphate + 0.245675 L-Threonine + 0.0550478 L-Tryptophan + 0.133541 L-Tyrosine + 0.0968419 Undecaprenyl-diphospho-N-acetylmuramoyl-(N-acetylglucosamine)-L-ala-D-glu-meso-2,6-diaminopimeloyl-D-ala-D-ala + 0.139553 UTP + 0.409798 L-Valine + 0.000330231 Zinc => 52.2462 ADP + 52.2462 H+ + 52.242 Phosphate + 0.749462 Diphosphate